MapMan bin: Protein homeostasis > ubiquitin-proteasome system > ubiquitin-fold protein conjugation > SUMO conjugation (sumoylation) > SUMO E3 ligase activities > E3 ligase (SIZ1)
Species: Musa acuminata
Database: MapMan bin assignment (PLAZA 5.0)
Identifier: 19.2.2.2.4.1
Parent bin: Protein homeostasis > ubiquitin-proteasome system > ubiquitin-fold protein conjugation > SUMO conjugation (sumoylation) > SUMO E3 ligase activities

Genes assigned to this bin (4):
Ma06_g17090 Ma06_g34730 Ma09_g04320 Ma10_g13380
